Glyoxylate and dicarboxylate metabolism - Lagopus muta (rock ptarmigan)
KEGG pathway lmut00630
Organism: Lagopus muta (rock ptarmigan) (Eukaryotes > Animals > Birds > Galliformes)
Derived from the reference map by orthology, which does not show that the pathway is active here.
Class: Metabolism > Carbohydrate metabolism

Propanoyl-CoA metabolism, propanoyl-CoA => succinyl-CoA (module M00741, complete in this genome):
1. Propanoyl-CoA => (S)-Methylmalonyl-CoA. ATP + Propanoyl-CoA + HCO3- <=> ADP + Orthophosphate + (S)-Methylmalonyl-CoA (R01859, EC 6.4.1.3). Catalysed by propionyl-CoA carboxylase alpha subunit: PCCA (125687878); propionyl-CoA carboxylase beta subunit: PCCB (125697795).
2. (S)-Methylmalonyl-CoA => (R)-Methylmalonyl-CoA. (R)-Methylmalonyl-CoA <=> (S)-Methylmalonyl-CoA (R02765, EC 5.1.99.1). Catalysed by methylmalonyl-CoA/ethylmalonyl-CoA epimerase: MCEE (125698274).
3. (R)-Methylmalonyl-CoA <=> Succinyl-CoA (R00833, EC 5.4.99.2). Catalysed by methylmalonyl-CoA mutase: MMUT (125688823).

Photorespiration (module M00532, partly present):
1. D-Ribulose 1,5-bisphosphate => 2-Phosphoglycolate + 3-Phospho-D-glycerate. Reaction R03140. No gene is listed for this step.
2. 2-Phosphoglycolate => Glycolate. 2-Phosphoglycolate + H2O <=> Glycolate + Orthophosphate (R01334, EC 3.1.3.18). Catalysed by phosphoglycolate phosphatase: PGP (125700728).
3. Glycolate + Oxygen <=> Glyoxylate + Hydrogen peroxide (R00475, EC 1.1.3.15). Catalysed by (S)-2-hydroxy-acid oxidase: HAO2 (125686641), HAO1 (125690179).
4. Hydrogen peroxide => Oxygen. 2 Hydrogen peroxide <=> Oxygen + 2 H2O (R00009, EC 1.11.1.6). Catalysed by catalase: CAT (125695437).
5. From the product of step 3: Glyoxylate + L-Glutamate => 2-Oxoglutarate + Glycine. Glycine + 2-Oxoglutarate <=> Glyoxylate + L-Glutamate (R00372, EC 2.6.1.44). Catalysed by alanine-glyoxylate transaminase / (R)-3-amino-2-methylpropionate-pyruvate transaminase: AGXT2 (125686888); alanine-glyoxylate transaminase / serine-glyoxylate transaminase / serine-pyruvate transaminase: AGXT (125697756).
- Alternative to step 5: Glyoxylate => Glycine. L-Alanine + Glyoxylate <=> Pyruvate + Glycine (R00369, EC 2.6.1.44). Catalysed by alanine-glyoxylate transaminase / (R)-3-amino-2-methylpropionate-pyruvate transaminase: AGXT2; alanine-glyoxylate transaminase / serine-glyoxylate transaminase / serine-pyruvate transaminase: AGXT.
6. Glycine => L-Serine. 5,10-Methylenetetrahydrofolate + Glycine + H2O <=> Tetrahydrofolate + L-Serine (R00945, EC 2.1.2.1). Catalysed by glycine hydroxymethyltransferase: SHMT1 (125700619).
7. L-Serine + Glyoxylate <=> Hydroxypyruvate + Glycine (R00588, EC 2.6.1.45). Catalysed by alanine-glyoxylate transaminase / serine-glyoxylate transaminase / serine-pyruvate transaminase: AGXT.
8. Hydroxypyruvate => D-Glycerate. D-Glycerate + NAD+ <=> Hydroxypyruvate + NADH + H+ (R01388, EC 1.1.1.81). Catalysed by glyoxylate/hydroxypyruvate reductase: GRHPR (125687145). Alternatively: D-Glycerate + NADP+ <=> Hydroxypyruvate + NADPH + H+ (R01392, EC 1.1.1.79, 1.1.1.81). Catalysed by glyoxylate/hydroxypyruvate reductase: GRHPR.
9. D-Glycerate => 3-Phospho-D-glycerate. Reaction R01514. No gene is listed for this step.
10. From the product of step 7: Glycine => Ammonia. Glycine + Tetrahydrofolate + NAD+ <=> 5,10-Methylenetetrahydrofolate + Ammonia + CO2 + NADH + H+ (R01221, EC 1.4.1.27). Catalysed by glycine cleavage system P protein (glycine dehydrogenase): GLDC (125686516); dihydrolipoyl dehydrogenase: DLD (125693561); glycine cleavage system T protein (aminomethyltransferase): AMT (125698577); glycine cleavage system H protein: GCSH (125699052).

Glyoxylate cycle (module M00012, partly present):
1. Acetyl-CoA + Oxaloacetate <=> Citrate. Citrate + CoA <=> Acetyl-CoA + H2O + Oxaloacetate (R00351, EC 2.3.3.1). Catalysed by citrate synthase: CS (125685604).
2. Citrate <=> cis-Aconitate. Citrate <=> cis-Aconitate + H2O (R01325, EC 4.2.1.3). Catalysed by aconitate hydratase: ACO2 (125685073), ACO1 (125687196).
3. cis-Aconitate <=> Isocitrate. Isocitrate <=> cis-Aconitate + H2O (R01900, EC 4.2.1.3). Catalysed by aconitate hydratase: ACO2, ACO1.
4. Isocitrate => Glyoxylate. Reaction R00479. No gene is listed for this step.
5. Acetyl-CoA + Glyoxylate => (S)-Malate. Reaction R00472 or R00473 then R10612. No gene is listed for this step.
6. (S)-Malate <=> Oxaloacetate. (S)-Malate + NAD+ <=> Oxaloacetate + NADH + H+ (R00342, EC 1.1.1.37). Catalysed by malate dehydrogenase: MDH1 (125689133); malate dehydrogenase: MDH2 (125702989).

Further reactions:
- Acetyl-CoA => Acetoacetyl-CoA. 2 Acetyl-CoA <=> CoA + Acetoacetyl-CoA (R00238, EC 2.3.1.9). Catalysed by acetyl-CoA C-acetyltransferase: ACAT1 (125688847), ACAT2 (125689106).
- (2S)-Ethylmalonyl-CoA <=> (2R)-Ethylmalonyl-CoA (R09979, EC 5.1.99.1). Catalysed by methylmalonyl-CoA/ethylmalonyl-CoA epimerase: MCEE.
- Glycolate <=> Glyoxylate. Glycolate + NADP+ <=> Glyoxylate + NADPH + H+ (R00465, EC 1.1.1.79). Catalysed by glyoxylate/hydroxypyruvate reductase: GRHPR.
- L-Glutamate => L-Glutamine. ATP + L-Glutamate + Ammonia <=> ADP + Orthophosphate + L-Glutamine (R00253, EC 6.3.1.2). Catalysed by glutamine synthetase: GLUL (125693715), 125702728.
- Hydroxypyruvate <=> 2-Hydroxy-3-oxopropanoate (R01394, EC 5.3.1.22). Catalysed by hydroxypyruvate isomerase: HYI (125693018).
- D-Glycerate => 2-Phospho-D-glycerate. D-Glycerate + ATP <=> 2-Phospho-D-glycerate + ADP (R08572, EC 2.7.1.165). Catalysed by glycerate 2-kinase: GLYCTK (125698982).
- Acetate => Acetyl-CoA. ATP + Acetate + CoA <=> AMP + Diphosphate + Acetyl-CoA (R00235, EC 6.2.1.1). Catalysed by acetyl-CoA synthetase: ACSS1 (125689492), 125694607, ACSS2 (125701349).
- 4-Hydroxy-2-oxoglutarate <=> Pyruvate + Glyoxylate (R00470, EC 4.1.3.16). Catalysed by 4-hydroxy-2-oxoglutarate aldolase: HOGA1 (125693723).
- N-Formylderivatives => Formate. L-Formylkynurenine + H2O <=> Formate + L-Kynurenine (R01959, EC 3.5.1.9). Catalysed by arylformamidase: AFMID (125702265).

Modules complete in this genome:
- Propanoyl-CoA metabolism, propanoyl-CoA => succinyl-CoA (M00741)
- Glycine cleavage system (M00621)
